# Carbohydrate metabolism > nucleotide sugar biosynthesis > UDP-D-xylose biosynthesis > UDP-D-apiose / UPD-D-xylose synthetase

Organism: Carica papaya
Source: MapMan bin assignment (PLAZA 5.0)

Genes assigned to this bin (1):
- Cpa.g.sc47.43

Identifier: 3.13.5.2
Parent bin: Carbohydrate metabolism > nucleotide sugar biosynthesis > UDP-D-xylose biosynthesis
